Organism: Trujillonella endophytica. Proteins placed by automatic annotation (unreviewed entries).

Sub-pathway: UDP-N-acetyl-alpha-D-glucosamine from N-acetyl-alpha-D-glucosamine 1-phosphate
Step 1 of 1: UDP-N-acetylglucosamine diphosphorylase (EC 2.7.7.23); glucosamine-1-phosphate N-acetyltransferase (EC 2.3.1.157). Genes: glmU (SAMN05660991_01808, A0A1H8SLG8)
  N-acetyl-alpha-D-glucosamine 1-phosphate + UTP + H(+) = UDP-N-acetyl-alpha-D-glucosamine + diphosphate [RHEA:13509]
  alpha-D-glucosamine 1-phosphate + acetyl-CoA = N-acetyl-alpha-D-glucosamine 1-phosphate + CoA + H(+) [RHEA:13725]

Pathway: UDP-N-acetyl-alpha-D-glucosamine biosynthesis (nucleotide-sugar biosynthesis) in Trujillonella endophytica.
